Protoporphyrin-IX biosynthesis in Corynebacterium appendicis CIP 107643

Class: Porphyrin-containing compound metabolism. Proteins placed by automatic annotation (unreviewed entries).

Sub-pathway: 5-aminolevulinate from L-glutamyl-tRNA(Glu)
Step 1 of 2: glutamyl-tRNA reductase (EC 1.2.1.70). Genes: hemA (SAMN05444817_10164, A0A1N7IMZ9)
  (S)-4-amino-5-oxopentanoate + tRNA(Glu) + NADP(+) = L-glutamyl-tRNA(Glu) + NADPH + H(+) [RHEA:12344]
Step 2 of 2: glutamate-1-semialdehyde 2,1-aminomutase (EC 5.4.3.8). Genes: hemL (SAMN05444817_10150, A0A1N7IMS5)
  (S)-4-amino-5-oxopentanoate = 5-aminolevulinate [RHEA:14265]

Sub-pathway: coproporphyrinogen-III from 5-aminolevulinate
Step 1 of 4: porphobilinogen synthase (EC 4.2.1.24). Genes: SAMN05444817_10161 (A0A1N7IMX0)
  2 5-aminolevulinate = porphobilinogen + 2 H2O + H(+) [RHEA:24064]
Step 4 of 4: uroporphyrinogen decarboxylase (EC 4.1.1.37). Genes: hemE (SAMN05444817_10157, A0A1N7IMV6)
  uroporphyrinogen III + 4 H(+) = coproporphyrinogen III + 4 CO2 [RHEA:19865]
